UDP-N-acetyl-alpha-D-glucosamine biosynthesis in Colletotrichum trifolii

Class: Nucleotide-sugar biosynthesis. Proteins placed by automatic annotation (unreviewed entries).

Sub-pathway: N-acetyl-alpha-D-glucosamine 1-phosphate from alpha-D-glucosamine 6-phosphate (route I)
Step 1 of 2: glucosamine-phosphate N-acetyltransferase (EC 2.3.1.4). Genes: GNA1 (CTRI78_v000119, A0A4R8RSS5)
  D-glucosamine 6-phosphate + acetyl-CoA = N-acetyl-D-glucosamine 6-phosphate + CoA + H(+) [RHEA:10292]
Step 2 of 2: phosphoacetylglucosamine mutase (EC 5.4.2.3). Genes: AGM1 (CTRI78_v003401, A0A4V3HX35)
  N-acetyl-alpha-D-glucosamine 1-phosphate = N-acetyl-D-glucosamine 6-phosphate [RHEA:23804]

Sub-pathway: alpha-D-glucosamine 6-phosphate from D-fructose 6-phosphate
Step 1 of 1: glutamine--fructose-6-phosphate transaminase (isomerizing) (EC 2.6.1.16). Genes: CTRI78_v001345 (A0A4V3HXA3)
  D-fructose 6-phosphate + L-glutamine = D-glucosamine 6-phosphate + L-glutamate [RHEA:13237]

Not placed at a step:
Other members. Genes: CTRI78_v002520 (A0A4R8RQ79)
